# gene29766-v1.0-hybrid targets

Organism: Fragaria vesca
Source: PlantRegMap
Method: promoter scan with the factor's binding motif, no further support

Genes with the motif in their promoter (565):
gene02239-v1.0-hybrid, gene20119-v1.0-hybrid, gene17443-v1.0-hybrid, gene14225-v1.0-hybrid, gene13578-v1.0-hybrid, gene04454-v1.0-hybrid, gene00237-v1.0-hybrid, gene16133-v1.0-hybrid, gene27583-v1.0-hybrid, gene18072-v1.0-hybrid, gene15501-v1.0-hybrid, gene11275-v1.0-hybrid, gene07653-v1.0-hybrid, gene19845-v1.0-hybrid, gene24833-v1.0-hybrid, gene29685-v1.0-hybrid, gene15644-v1.0-hybrid, gene21553-v1.0-hybrid, gene28193-v1.0-hybrid, gene27668-v1.0-hybrid, gene17933-v1.0-hybrid, gene01073-v1.0-hybrid, gene17217-v1.0-hybrid, gene17371-v1.0-hybrid, gene21455-v1.0-hybrid,
gene20428-v1.0-hybrid, gene23521-v1.0-hybrid, gene26622-v1.0-hybrid, gene22978-v1.0-hybrid, gene05405-v1.0-hybrid, gene30117-v1.0-hybrid, gene11546-v1.0-hybrid, gene32122-v1.0-hybrid, gene29719-v1.0-hybrid, gene29622-v1.0-hybrid, gene31368-v1.0-hybrid, gene05529-v1.0-hybrid, gene11309-v1.0-hybrid, gene27779-v1.0-hybrid, gene13943-v1.0-hybrid, gene20644-v1.0-hybrid, gene14075-v1.0-hybrid, gene30350-v1.0-hybrid, gene18277-v1.0-hybrid, gene28090-v1.0-hybrid, gene05089-v1.0-hybrid, gene27153-v1.0-hybrid, gene15660-v1.0-hybrid, gene07945-v1.0-hybrid, gene02725-v1.0-hybrid,
gene15076-v1.0-hybrid, gene27721-v1.0-hybrid, gene20409-v1.0-hybrid, gene29617-v1.0-hybrid, gene11889-v1.0-hybrid, gene10018-v1.0-hybrid, gene15733-v1.0-hybrid, gene26709-v1.0-hybrid, gene22530-v1.0-hybrid, gene07680-v1.0-hybrid, gene02475-v1.0-hybrid, gene22178-v1.0-hybrid, gene10441-v1.0-hybrid, gene17012-v1.0-hybrid, gene00170-v1.0-hybrid, gene29060-v1.0-hybrid, gene26170-v1.0-hybrid, gene29942-v1.0-hybrid, gene08945-v1.0-hybrid, gene01695-v1.0-hybrid, gene26354-v1.0-hybrid, gene15161-v1.0-hybrid, gene19095-v1.0-hybrid, gene30343-v1.0-hybrid, gene24342-v1.0-hybrid,
gene29363-v1.0-hybrid, gene10982-v1.0-hybrid, gene04444-v1.0-hybrid, gene08546-v1.0-hybrid, gene02660-v1.0-hybrid, gene24818-v1.0-hybrid, gene29512-v1.0-hybrid, gene09633-v1.0-hybrid, gene08531-v1.0-hybrid, gene08490-v1.0-hybrid, gene03129-v1.0-hybrid, gene22999-v1.0-hybrid, gene29278-v1.0-hybrid, gene30773-v1.0-hybrid, gene31696-v1.0-hybrid, gene25038-v1.0-hybrid, gene06409-v1.0-hybrid, gene31776-v1.0-hybrid, gene28486-v1.0-hybrid, gene28515-v1.0-hybrid, gene19425-v1.0-hybrid, gene22657-v1.0-hybrid, gene13796-v1.0-hybrid, gene21133-v1.0-hybrid, gene28844-v1.0-hybrid,
gene17432-v1.0-hybrid, gene25868-v1.0-hybrid, gene19788-v1.0-hybrid, gene10841-v1.0-hybrid, gene01982-v1.0-hybrid, gene27478-v1.0-hybrid, gene19414-v1.0-hybrid, gene18649-v1.0-hybrid, gene14514-v1.0-hybrid, gene32523-v1.0-hybrid, gene21375-v1.0-hybrid, gene21159-v1.0-hybrid, gene22992-v1.0-hybrid, gene29404-v1.0-hybrid, gene30677-v1.0-hybrid, gene14869-v1.0-hybrid, gene20908-v1.0-hybrid, gene01280-v1.0-hybrid, gene07351-v1.0-hybrid, gene30976-v1.0-hybrid, gene09535-v1.0-hybrid, gene11446-v1.0-hybrid, gene28012-v1.0-hybrid, gene00233-v1.0-hybrid, gene11305-v1.0-hybrid,
gene26500-v1.0-hybrid, gene18163-v1.0-hybrid, gene10310-v1.0-hybrid, gene22201-v1.0-hybrid, gene18873-v1.0-hybrid, gene06663-v1.0-hybrid, gene08696-v1.0-hybrid, gene17188-v1.0-hybrid, gene30569-v1.0-hybrid, gene22015-v1.0-hybrid, gene15819-v1.0-hybrid, gene15494-v1.0-hybrid, gene03825-v1.0-hybrid, gene06430-v1.0-hybrid, gene00999-v1.0-hybrid, gene09638-v1.0-hybrid, gene17396-v1.0-hybrid, gene29316-v1.0-hybrid, gene34102-v1.0-hybrid, gene09061-v1.0-hybrid, gene14628-v1.0-hybrid, gene29308-v1.0-hybrid, gene06666-v1.0-hybrid, gene18122-v1.0-hybrid, gene08351-v1.0-hybrid,
gene26361-v1.0-hybrid, gene19163-v1.0-hybrid, gene20022-v1.0-hybrid, gene23378-v1.0-hybrid, gene13161-v1.0-hybrid, gene24000-v1.0-hybrid, gene15952-v1.0-hybrid, gene28141-v1.0-hybrid, gene13038-v1.0-hybrid, gene31665-v1.0-hybrid, gene00216-v1.0-hybrid, gene27191-v1.0-hybrid, gene23305-v1.0-hybrid, gene04780-v1.0-hybrid, gene29065-v1.0-hybrid, gene15153-v1.0-hybrid, gene14520-v1.0-hybrid, gene23580-v1.0-hybrid, gene26888-v1.0-hybrid, gene04506-v1.0-hybrid, gene09705-v1.0-hybrid, gene01431-v1.0-hybrid, gene26481-v1.0-hybrid, gene27781-v1.0-hybrid, gene21686-v1.0-hybrid,
gene31587-v1.0-hybrid, gene26716-v1.0-hybrid, gene30977-v1.0-hybrid, gene05382-v1.0-hybrid, gene12091-v1.0-hybrid, gene24619-v1.0-hybrid, gene14235-v1.0-hybrid, gene28182-v1.0-hybrid, gene31778-v1.0-hybrid, gene21409-v1.0-hybrid, gene31937-v1.0-hybrid, gene30192-v1.0-hybrid, gene22979-v1.0-hybrid, gene17658-v1.0-hybrid, gene02695-v1.0-hybrid, gene25780-v1.0-hybrid, gene13993-v1.0-hybrid, gene22885-v1.0-hybrid, gene14596-v1.0-hybrid, gene13261-v1.0-hybrid, gene31367-v1.0-hybrid, gene30605-v1.0-hybrid, gene06621-v1.0-hybrid, gene14911-v1.0-hybrid, gene23382-v1.0-hybrid,
gene22931-v1.0-hybrid, gene12875-v1.0-hybrid, gene32484-v1.0-hybrid, gene23488-v1.0-hybrid, gene32092-v1.0-hybrid, gene14041-v1.0-hybrid, gene27234-v1.0-hybrid, gene28635-v1.0-hybrid, gene02533-v1.0-hybrid, gene17751-v1.0-hybrid, gene29118-v1.0-hybrid, gene03416-v1.0-hybrid, gene29325-v1.0-hybrid, gene00594-v1.0-hybrid, gene24509-v1.0-hybrid, gene12901-v1.0-hybrid, gene29037-v1.0-hybrid, gene08246-v1.0-hybrid, gene22200-v1.0-hybrid, gene20043-v1.0-hybrid, gene12961-v1.0-hybrid, gene01525-v1.0-hybrid, gene20145-v1.0-hybrid, gene14629-v1.0-hybrid, gene22334-v1.0-hybrid,
gene19135-v1.0-hybrid, gene10471-v1.0-hybrid, gene18464-v1.0-hybrid, gene13267-v1.0-hybrid, gene14606-v1.0-hybrid, gene29849-v1.0-hybrid, gene10975-v1.0-hybrid, gene24834-v1.0-hybrid, gene07372-v1.0-hybrid, gene03949-v1.0-hybrid, gene01008-v1.0-hybrid, gene09564-v1.0-hybrid, gene25223-v1.0-hybrid, gene11369-v1.0-hybrid, gene01482-v1.0-hybrid, gene01842-v1.0-hybrid, gene13803-v1.0-hybrid, gene14414-v1.0-hybrid, gene05280-v1.0-hybrid, gene00725-v1.0-hybrid, gene08863-v1.0-hybrid, gene17165-v1.0-hybrid, gene04814-v1.0-hybrid, gene05569-v1.0-hybrid, gene32058-v1.0-hybrid,
gene11721-v1.0-hybrid, gene19648-v1.0-hybrid, gene24614-v1.0-hybrid, gene11842-v1.0-hybrid, gene15637-v1.0-hybrid, gene31279-v1.0-hybrid, gene25810-v1.0-hybrid, gene25764-v1.0-hybrid, gene02516-v1.0-hybrid, gene11165-v1.0-hybrid, gene02426-v1.0-hybrid, gene13840-v1.0-hybrid, gene26338-v1.0-hybrid, gene10849-v1.0-hybrid, gene28194-v1.0-hybrid, gene00186-v1.0-hybrid, gene04832-v1.0-hybrid, gene32079-v1.0-hybrid, gene15869-v1.0-hybrid, gene26595-v1.0-hybrid, gene18181-v1.0-hybrid, gene13699-v1.0-hybrid, gene25936-v1.0-hybrid, gene10357-v1.0-hybrid, gene06631-v1.0-hybrid,
gene17862-v1.0-hybrid, gene13700-v1.0-hybrid, gene27808-v1.0-hybrid, gene15960-v1.0-hybrid, gene13713-v1.0-hybrid, gene02058-v1.0-hybrid, gene26476-v1.0-hybrid, gene25487-v1.0-hybrid, gene04180-v1.0-hybrid, gene29511-v1.0-hybrid, gene17861-v1.0-hybrid, gene23332-v1.0-hybrid, gene09754-v1.0-hybrid, gene31758-v1.0-hybrid, gene30358-v1.0-hybrid, gene05330-v1.0-hybrid, gene31132-v1.0-hybrid, gene10864-v1.0-hybrid, gene27582-v1.0-hybrid, gene10601-v1.0-hybrid, gene31138-v1.0-hybrid, gene12094-v1.0-hybrid, gene17699-v1.0-hybrid, gene17032-v1.0-hybrid, gene13715-v1.0-hybrid,
gene08457-v1.0-hybrid, gene14350-v1.0-hybrid, gene11089-v1.0-hybrid, gene24033-v1.0-hybrid, gene12632-v1.0-hybrid, gene12909-v1.0-hybrid, gene21404-v1.0-hybrid, gene00440-v1.0-hybrid, gene14575-v1.0-hybrid, gene24873-v1.0-hybrid, gene12617-v1.0-hybrid, gene25712-v1.0-hybrid, gene11819-v1.0-hybrid, gene15622-v1.0-hybrid, gene28584-v1.0-hybrid, gene08794-v1.0-hybrid, gene00395-v1.0-hybrid, gene03308-v1.0-hybrid, gene18306-v1.0-hybrid, gene09313-v1.0-hybrid, gene23601-v1.0-hybrid, gene22714-v1.0-hybrid, gene24134-v1.0-hybrid, gene23869-v1.0-hybrid, gene30808-v1.0-hybrid,
gene30571-v1.0-hybrid, gene21024-v1.0-hybrid, gene07467-v1.0-hybrid, gene24009-v1.0-hybrid, gene26226-v1.0-hybrid, gene27229-v1.0-hybrid, gene32239-v1.0-hybrid, gene16492-v1.0-hybrid, gene15933-v1.0-hybrid, gene27190-v1.0-hybrid, gene26591-v1.0-hybrid, gene27644-v1.0-hybrid, gene14994-v1.0-hybrid, gene18276-v1.0-hybrid, gene12034-v1.0-hybrid, gene11606-v1.0-hybrid, gene32504-v1.0-hybrid, gene23893-v1.0-hybrid, gene08464-v1.0-hybrid, gene31892-v1.0-hybrid, gene34277-v1.0-hybrid, gene09167-v1.0-hybrid, gene27404-v1.0-hybrid, gene03878-v1.0-hybrid, gene27353-v1.0-hybrid,
gene24510-v1.0-hybrid, gene16716-v1.0-hybrid, gene09530-v1.0-hybrid, gene24482-v1.0-hybrid, gene13287-v1.0-hybrid, gene35010-v1.0-hybrid, gene20703-v1.0-hybrid, gene26015-v1.0-hybrid, gene09937-v1.0-hybrid, gene22920-v1.0-hybrid, gene29445-v1.0-hybrid, gene10024-v1.0-hybrid, gene18766-v1.0-hybrid, gene04353-v1.0-hybrid, gene10193-v1.0-hybrid, gene21953-v1.0-hybrid, gene11596-v1.0-hybrid, gene19754-v1.0-hybrid, gene12259-v1.0-hybrid, gene30658-v1.0-hybrid, gene02373-v1.0-hybrid, gene32616-v1.0-hybrid, gene11310-v1.0-hybrid, gene20482-v1.0-hybrid, gene23151-v1.0-hybrid,
gene02007-v1.0-hybrid, gene11763-v1.0-hybrid, gene21509-v1.0-hybrid, gene04777-v1.0-hybrid, gene25265-v1.0-hybrid, gene00365-v1.0-hybrid, gene31008-v1.0-hybrid, gene32215-v1.0-hybrid, gene27664-v1.0-hybrid, gene01526-v1.0-hybrid, gene08229-v1.0-hybrid, gene03113-v1.0-hybrid, gene13266-v1.0-hybrid, gene07893-v1.0-hybrid, gene29002-v1.0-hybrid, gene03069-v1.0-hybrid, gene09848-v1.0-hybrid, gene31771-v1.0-hybrid, gene27258-v1.0-hybrid, gene27307-v1.0-hybrid, gene00355-v1.0-hybrid, gene02390-v1.0-hybrid, gene05195-v1.0-hybrid, gene21816-v1.0-hybrid, gene00343-v1.0-hybrid,
gene22797-v1.0-hybrid, gene14134-v1.0-hybrid, gene21305-v1.0-hybrid, gene02385-v1.0-hybrid, gene04543-v1.0-hybrid, gene10114-v1.0-hybrid, gene07600-v1.0-hybrid, gene07559-v1.0-hybrid, gene07874-v1.0-hybrid, gene19865-v1.0-hybrid, gene16744-v1.0-hybrid, gene09081-v1.0-hybrid, gene02676-v1.0-hybrid, gene21948-v1.0-hybrid, gene09938-v1.0-hybrid, gene21436-v1.0-hybrid, gene23218-v1.0-hybrid, gene34268-v1.0-hybrid, gene27465-v1.0-hybrid, gene24344-v1.0-hybrid, gene05118-v1.0-hybrid, gene01882-v1.0-hybrid, gene29000-v1.0-hybrid, gene07679-v1.0-hybrid, gene16779-v1.0-hybrid,
gene17175-v1.0-hybrid, gene30100-v1.0-hybrid, gene28147-v1.0-hybrid, gene31007-v1.0-hybrid, gene21606-v1.0-hybrid, gene19581-v1.0-hybrid, gene16910-v1.0-hybrid, gene26684-v1.0-hybrid, gene02709-v1.0-hybrid, gene13508-v1.0-hybrid, gene11950-v1.0-hybrid, gene23416-v1.0-hybrid, gene19999-v1.0-hybrid, gene34019-v1.0-hybrid, gene22251-v1.0-hybrid, gene05821-v1.0-hybrid, gene01506-v1.0-hybrid, gene21023-v1.0-hybrid, gene00590-v1.0-hybrid, gene28608-v1.0-hybrid, gene20789-v1.0-hybrid, gene25701-v1.0-hybrid, gene19976-v1.0-hybrid, gene05004-v1.0-hybrid, gene11789-v1.0-hybrid,
gene32025-v1.0-hybrid, gene25101-v1.0-hybrid, gene00998-v1.0-hybrid, gene16988-v1.0-hybrid, gene32236-v1.0-hybrid, gene10945-v1.0-hybrid, gene30530-v1.0-hybrid, gene00366-v1.0-hybrid, gene20316-v1.0-hybrid, gene17013-v1.0-hybrid, gene08044-v1.0-hybrid, gene28339-v1.0-hybrid, gene13996-v1.0-hybrid, gene04301-v1.0-hybrid, gene10378-v1.0-hybrid, gene26415-v1.0-hybrid, gene02035-v1.0-hybrid, gene14738-v1.0-hybrid, gene02397-v1.0-hybrid, gene02223-v1.0-hybrid, gene15493-v1.0-hybrid, gene25163-v1.0-hybrid, gene10529-v1.0-hybrid, gene16867-v1.0-hybrid, gene26291-v1.0-hybrid,
gene20621-v1.0-hybrid, gene35232-v1.0-hybrid, gene28558-v1.0-hybrid, gene19303-v1.0-hybrid, gene15160-v1.0-hybrid, gene16163-v1.0-hybrid, gene20500-v1.0-hybrid, gene27147-v1.0-hybrid, gene10030-v1.0-hybrid, gene14889-v1.0-hybrid, gene30739-v1.0-hybrid, gene20708-v1.0-hybrid, gene25144-v1.0-hybrid, gene34209-v1.0-hybrid, gene19717-v1.0-hybrid, gene13180-v1.0-hybrid, gene24921-v1.0-hybrid, gene17957-v1.0-hybrid, gene30090-v1.0-hybrid, gene02436-v1.0-hybrid, gene25879-v1.0-hybrid, gene31976-v1.0-hybrid, gene30302-v1.0-hybrid, gene05439-v1.0-hybrid, gene21908-v1.0-hybrid,
gene29985-v1.0-hybrid, gene14916-v1.0-hybrid, gene00317-v1.0-hybrid, gene27359-v1.0-hybrid, gene13022-v1.0-hybrid, gene09095-v1.0-hybrid, gene20060-v1.0-hybrid, gene02116-v1.0-hybrid, gene27352-v1.0-hybrid, gene11689-v1.0-hybrid, gene30271-v1.0-hybrid, gene17956-v1.0-hybrid, gene29999-v1.0-hybrid, gene10981-v1.0-hybrid, gene16598-v1.0-hybrid, gene20123-v1.0-hybrid, gene10489-v1.0-hybrid, gene07846-v1.0-hybrid, gene04303-v1.0-hybrid, gene18638-v1.0-hybrid, gene34979-v1.0-hybrid, gene19226-v1.0-hybrid, gene15597-v1.0-hybrid, gene26708-v1.0-hybrid, gene26258-v1.0-hybrid,
gene20690-v1.0-hybrid, gene16367-v1.0-hybrid, gene00726-v1.0-hybrid, gene17650-v1.0-hybrid, gene03800-v1.0-hybrid, gene21313-v1.0-hybrid, gene06618-v1.0-hybrid, gene18920-v1.0-hybrid, gene05149-v1.0-hybrid, gene15842-v1.0-hybrid, gene03624-v1.0-hybrid, gene01210-v1.0-hybrid, gene29204-v1.0-hybrid, gene27072-v1.0-hybrid, gene30013-v1.0-hybrid, gene05007-v1.0-hybrid, gene13512-v1.0-hybrid, gene06703-v1.0-hybrid, gene06676-v1.0-hybrid, gene01278-v1.0-hybrid, gene02384-v1.0-hybrid, gene17910-v1.0-hybrid, gene00616-v1.0-hybrid, gene22129-v1.0-hybrid, gene24197-v1.0-hybrid,
gene11552-v1.0-hybrid, gene11173-v1.0-hybrid, gene26887-v1.0-hybrid, gene01759-v1.0-hybrid, gene17907-v1.0-hybrid, gene19939-v1.0-hybrid, gene21464-v1.0-hybrid, gene10819-v1.0-hybrid, gene31328-v1.0-hybrid, gene03112-v1.0-hybrid, gene18282-v1.0-hybrid, gene08138-v1.0-hybrid, gene10829-v1.0-hybrid, gene29651-v1.0-hybrid, gene11597-v1.0-hybrid
